Nitrate reduction (assimilation) in Mytilinidion resinicola

Class: Nitrogen metabolism. Proteins placed by automatic annotation (unreviewed entries).

Member: nitrite reductase [NAD(P)H] (EC 1.7.1.4); nitrite reductase (NADH) (EC 1.7.1.15). Genes: BDZ99DRAFT_493053 (A0A6A6Z8Z9)
  NH4(+) + 3 NAD(+) + 2 H2O = nitrite + 3 NADH + 5 H(+) [RHEA:24628]
  NH4(+) + 3 NADP(+) + 2 H2O = nitrite + 3 NADPH + 5 H(+) [RHEA:24632]
